L-methionine biosynthesis via salvage pathway in Frankliniella occidentalis

Class: Amino-acid biosynthesis. Proteins placed by automatic annotation (unreviewed entries).

Sub-pathway: S-methyl-5-thio-alpha-D-ribose 1-phosphate from S-methyl-5'-thioadenosine (phosphorylase route)
Step 1 of 1: S-methyl-5'-thioadenosine phosphorylase (EC 2.4.2.28). Genes: LOC113209767 (A0A6J1SQY7)
  S-methyl-5'-thioadenosine + phosphate = 5-(methylsulfanyl)-alpha-D-ribose 1-phosphate + adenine [RHEA:11852]

Sub-pathway: L-methionine from S-methyl-5-thio-alpha-D-ribose 1-phosphate
Step 1 of 6: S-methyl-5-thioribose-1-phosphate isomerase (EC 5.3.1.23). Genes: LOC113210746 (A0A6J1SZ76)
  5-(methylsulfanyl)-alpha-D-ribose 1-phosphate = 5-(methylsulfanyl)-D-ribulose 1-phosphate [RHEA:19989]
Step 2 of 6: methylthioribulose 1-phosphate dehydratase (EC 4.2.1.109). Genes: LOC113203317 (A0A6J1RXM5)
  5-(methylsulfanyl)-D-ribulose 1-phosphate = 5-methylsulfanyl-2,3-dioxopentyl phosphate + H2O [RHEA:15549]
Step 5 of 6: acireductone dioxygenase (Fe(2+)-requiring) (EC 1.13.11.54); acireductone dioxygenase (Ni(2+)-requiring) (EC 1.13.11.53). Genes: LOC113203928 (A0A6J1S0H4)
  1,2-dihydroxy-5-(methylsulfanyl)pent-1-en-3-one + O2 = 4-methylsulfanyl-2-oxobutanoate + formate + 2 H(+) [RHEA:24504]
  1,2-dihydroxy-5-(methylsulfanyl)pent-1-en-3-one + O2 = 3-(methylsulfanyl)propanoate + CO + formate + 2 H(+) [RHEA:14161]
